Organism: Glaciecola punicea ACAM 611. Proteins placed by automatic annotation (unreviewed entries).

Member: N-acetylmuramic acid 6-phosphate etherase (EC 4.2.1.126). Genes: murQ (GPUN_2697, H5TFD1)
  N-acetyl-D-muramate 6-phosphate + H2O = N-acetyl-D-glucosamine 6-phosphate + (R)-lactate [RHEA:26410]

Pathway: 1,6-anhydro-N-acetylmuramate degradation (amino-sugar metabolism) in Glaciecola punicea ACAM 611.
